Organism: Magnolia biondii
Source: MapMan bin assignment (PLAZA 5.0)

Pex1-Pex6 subcomplex (1):
MBI01_g11418_MAGBIO

PEX1-PEX6 membrane anchor component PEX26 (1):
MBI13_g31573_MAGBIO

MapMan bin: Protein translocation > peroxisome > importomer translocation system > receptor export system
Identifier: 23.4.1.5
Parent bin: Protein translocation > peroxisome > importomer translocation system
Child terms with annotated genes: Protein translocation > peroxisome > importomer translocation system > receptor export system > Pex1-Pex6 subcomplex (1); Protein translocation > peroxisome > importomer translocation system > receptor export system > PEX1-PEX6 membrane anchor component PEX26 (1)
